A KEGG organism pathway
Organism: Pogona vitticeps (central bearded dragon) (Eukaryotes > Animals > Reptiles > Squamata)
The steps and any description are KEGG's general ones. This genome's genes are matched to them by orthology.

Interactions and regulation (reference wiring, genes placed by orthology):
Key: -> activation, -| inhibition, => induced expression, =| repressed expression, --- binding, -+- dissociation, ..> indirect effect, -/- lost interaction, ... state change.
Calcium cation --- GUCA1B group (GUCA1B, GUCA1A, GUCA1C, 110073516 [GUCA1])
GUCA1B group -| GUCY2D/110070046 [GUCY2F]
GUCY2D/110070046 [GUCY2F] -> 3',5'-Cyclic GMP
RCVRN -| GRK7/GRK1
RCVRN --- Calcium cation
Calcium cation --- CALML6 group (CALML6, CALM3, CALM2, CALM1, CALML4, 110081032 [CALM])
CALML6 group -| CNGA1/CNGB1
3',5'-Cyclic GMP --- CNGA1/CNGB1
RCVRN -+- Calcium cation
GRK7/GRK1 -| RHO/110080195 [RHO] (phosphorylation)
RHO/110080195 [RHO] -> GNAT1/GNAT2/GNB1
GNAT1/GNAT2/GNB1 -> PDE6B/PDE6G
SAG -| RHO/110080195 [RHO]
RGS9 -| GNAT1/GNAT2/GNB1
Magnesium cation --- GUCA1B group
GUCA1B group -> GUCY2D/110070046 [GUCY2F]
RHO/110080195 [RHO] --- 11-cis-Retinal
Retinal --- RHO/110080195 [RHO]
3',5'-Cyclic GMP -+- CNGA1/CNGB1

Genes:
GRK7 (110078433): rhodopsin kinase [K00909; EC 2.7.11.14]
GRK1 (110087761): rhodopsin kinase [K00909; EC 2.7.11.14]
CALML6 (110073310): calmodulin-like protein 6 [K02183]
CALM3 (110075623): calmodulin [K02183]
CALM2 (110080744): calmodulin isoform X1 [K02183]
110081032: calmodulin [K02183]
CALM1 (110086592): calmodulin isoform X1 [K02183]
CALML4 (110086895): calmodulin-like protein 4 isoform X1 [K02183]
110080195: rhodopsin [K04250]
RHO (110089849): rhodopsin [K04250]
GNB1 (110073309): guanine nucleotide-binding protein G(I)/G(S)/G(T) subunit beta-1 [K04536]
GNAT1 (110077893): guanine nucleotide-binding protein G(t) subunit alpha 1/2 [K04631]
GNAT2 (110085273): guanine nucleotide-binding protein G(t) subunit alpha 1/2 [K04631]
CNGA1 (110077022): cyclic nucleotide gated channel alpha 1 [K04948]
CNGB1 (110081338): cyclic nucleotide gated channel beta 1 [K04952]
GUCA1B (110072362): guanylyl cyclase-activating protein 2 [K08328]
GUCA1A (110072382): guanylyl cyclase-activating protein 1 [K08328]
110073516: guanylyl cyclase-activating protein 2-like [K08328]
GUCA1C (110085847): guanylyl cyclase-activating protein 3 [K08328]
GUCY2D (110087765): retinal guanylyl cyclase 1 [K12321; EC 4.6.1.2]
110070046: retinal guanylyl cyclase 2-like [K12322; EC 4.6.1.2]
PDE6B (110070309): LOW QUALITY PROTEIN: rod cGMP-specific 3',5'-cyclic phosphodiesterase subunit beta [K13756; EC 3.1.4.35]
PDE6G (110089890): retinal rod rhodopsin-sensitive cGMP 3',5'-cyclic phosphodiesterase subunit gamma [K13759]
RCVRN (110081786): recoverin [K13764]
RGS9 (110085886): regulator of G-protein signaling 9 [K13765]
SAG (110075799): S-arrestin [K19627]

Name of this pathway: Phototransduction - Pogona vitticeps (central bearded dragon)
KEGG pathway pvt04744
Class: Organismal Systems > Sensory system

Phototransduction is a biochemical process by which the photoreceptor cells generate electrical signals in response to captured photons. The vertebrate cascade starts with the absorption of photons by the photoreceptive pigments, the rhodopsins, which consist of a membrane embedded chromophore, 11-cis-retinal, and a G-protein-coupled receptor, opsin. The photon isomerizes 11-cis-retinal to all-trans-retinal which induces a structural change that activates the opsin. This triggers hydrolysis of cGMP by activating a transducinphosphodiesterase 6 (PDE6) cascade, which results in closure of the cGMP-gated cation channels (CNG) in the plasma membrane and membrane hyperpolarization. The hyperpolarization of the membrane potential of the photoreceptor cell modulates the release of neurotransmitters to downstream cells. Recovery from light involves the deactivation of the light- activated intermediates: photolyzed rhodopsin is phosphorylated by rhodopsin kinase (RK) and subsequently capped off by arrestin; GTP-binding transducin alpha subunit deactivates through a process that is stimulated by RGS9.
